Gut microbiome atlas model msp_0224: Terpenoid backbone biosynthesis
Organism: Prevotella copri 2 (metagenomic species pangenome msp_0224)
16 reactions.
The model file names no subsystems; reactions are grouped by the subsystem or pathway that their identifiers have in BiGG, VMH, KEGG or MetaCyc, so a group may be only a fragment of its pathway.

1. (R)-Mevalonate:NAD+ oxidoreductase (CoA-acetylating), EC 1.1.1.88
   2 NAD + CoA + Mevalonic acid <-> 2 NADH + 2 H+ + HMG-CoA  (cytosol)

2. ATP:(R)-5-phosphomevalonate phosphotransferase, EC 2.7.4.2
   ATP + 5-phosphomevalonate <-> ADP + 5-diphosphomevalonate  (cytosol)

3. ATP:(R)-5-diphosphomevalonate carboxy-lyase (dehydrating), EC 4.1.1.33
   ATP + 5-diphosphomevalonate -> ADP + Phosphate + CO2 + Isopentenyldiphosphate  (cytosol)

4. Isopentenyl-diphosphate delta3-delta2-isomerase, EC 5.3.3.2
   Isopentenyldiphosphate <-> DMAPP  (cytosol)

5. Dimethylallyl-diphosphate:isopentenyl-diphosphate, EC 2.5.1.1, 2.5.1.10, 2.5.1.29
   Isopentenyldiphosphate + DMAPP -> PPi + Geranyldiphosphate  (cytosol)

6. Geranyl-diphosphate:isopentenyl-diphosphate geranyltrans-transferase, EC 2.5.1.1, 2.5.1.10, 2.5.1.29
   Isopentenyldiphosphate + Geranyldiphosphate -> PPi + Farnesyldiphosphate  (cytosol)

7. trans,trans-Farnesyl-diphosphate:isopentenyl-diphosphate, EC 2.5.1.29
   Isopentenyldiphosphate + Farnesyldiphosphate -> PPi + Geranylgeranyl diphosphate  (cytosol)

8. Hexaprenyl-pyrophosphate-synthase, EC 2.5.1.83
   3 Isopentenyldiphosphate + Farnesyldiphosphate -> 3 PPi + all-trans-Hexaprenyl diphosphate  (cytosol)

9. di-trans,poly-cis-Decaprenyl-diphosphate:isopentenyl-diphosphate, EC 2.5.1.31
   7 Isopentenyldiphosphate + trans,trans,cis-Geranylgeranyl diphosphate -> 7 PPi + Bactoprenyl diphosphate  (cytosol)

10. CTP: 2-C-Methyl-D-erythritol 4-phosphate cytidylyltransferase, EC 2.7.7.60
   CTP + 2-C-methyl-D-erythritol4-phosphate <-> PPi + 4--cytidine5-diphospho-2-C-methyl-D-erythritol  (cytosol)

11. ATP: 4-(Cytidine 5'-diphospho)-2-C-methyl-D-erythritol, EC 2.7.1.148
   ATP + 4--cytidine5-diphospho-2-C-methyl-D-erythritol <-> ADP + 2-phospho-4--cytidine5-diphospho-2-C-methyl-D-erythritol  (cytosol)

12. 2-Phospho-4-(cytidine 5'-diphospho)-2-C-methyl-D-erythritol, EC 4.6.1.12
   CMP + 2-C-methyl-D-erythritol2-4-cyclodiphosphate -> 2-phospho-4--cytidine5-diphospho-2-C-methyl-D-erythritol  (cytosol)

13. 1-Deoxy-D-xylulose-5-phosphate isomeroreductase, EC 1.1.1.267
   NADP + 2-C-methyl-D-erythritol4-phosphate <-> NADPH + H+ + 1-deoxy-D-xylulose5-phosphate  (cytosol)

14. (E)-4-hydroxy-3-methylbut-2-en-1-yl-diphosphate:oxidized ferredoxinoxidoreductase (hydrating), EC 1.17.7.1
   2-C-methyl-D-erythritol2-4-cyclodiphosphate + 2 Reducedferredoxin <-> H2O + 1-Hydroxy-2-methyl-2-butenyl 4-diphosphate + 2 Oxidizedferredoxin  (cytosol)

15. isopentenyl-diphosphate:NAD(P)+ oxidoreductase, EC 1.17.1.2
   NADPH + H+ + 1-Hydroxy-2-methyl-2-butenyl 4-diphosphate -> H2O + NADP + Isopentenyldiphosphate  (cytosol)

16. 1-hydroxy-2-methyl-2-(E)-butenyl 4-diphosphate reductase (dmpp), EC 1.17.1.2
   NADH + H+ + 1-Hydroxy-2-methyl-2-butenyl 4-diphosphate -> H2O + NAD + DMAPP  (cytosol)